Organism: Rhynchosporium graminicola. Proteins placed by automatic annotation (unreviewed entries).

Member: UDP-N-acetylglucosamine--dolichyl-phosphate N-acetylglucosaminephosphotransferase (EC 2.7.8.15). Genes: RCO7_07567 (A0A1E1KZZ6)
  a di-trans,poly-cis-dolichyl phosphate + UDP-N-acetyl-alpha-D-glucosamine = an N-acetyl-alpha-D-glucosaminyl-diphospho-di-trans,poly-cis-dolichol + UMP [RHEA:13289]
Member: dolichyldiphosphatase (EC 3.6.1.43). Genes: RCO7_01266 (A0A1E1K4C9)
  a di-trans,poly-cis-dolichyl diphosphate + H2O = a di-trans,poly-cis-dolichyl phosphate + phosphate + H(+) [RHEA:14385]
Member: dolichyl-phosphate-mannose--protein mannosyltransferase (EC 2.4.1.109). Genes: RCO7_01694 (A0A1E1KPK4), RCO7_01671 (A0A1E1KSH7), RCO7_05493 (A0A1E1L264)
  a di-trans,poly-cis-dolichyl beta-D-mannosyl phosphate + L-seryl-[protein] = 3-O-(alpha-D-mannosyl)-L-seryl-[protein] + a di-trans,poly-cis-dolichyl phosphate + H(+) [RHEA:17377]
  a di-trans,poly-cis-dolichyl beta-D-mannosyl phosphate + L-threonyl-[protein] = 3-O-(alpha-D-mannosyl)-L-threonyl-[protein] + a di-trans,poly-cis-dolichyl phosphate + H(+) [RHEA:53396]
Member: dolichyl-phosphate beta-D-mannosyltransferase (EC 2.4.1.83). Genes: RCO7_01426 (A0A1E1JYV3)
  a di-trans,poly-cis-dolichyl phosphate + GDP-alpha-D-mannose = a di-trans,poly-cis-dolichyl beta-D-mannosyl phosphate + GDP [RHEA:21184]
Member: dolichyl-diphosphooligosaccharide--protein glycotransferase (EC 2.4.99.18). Genes: RCO7_04694 (A0A1E1JTB1)
  a di-trans,poly-cis-dolichyl diphosphooligosaccharide + L-asparaginyl-[protein] = N(4)-(oligosaccharide-(1->4)-N-acetyl-beta-D-glucosaminyl-(1->4)-N-acetyl-beta-D-glucosaminyl)-L-asparaginyl-[protein] + a di-trans,poly-cis-dolichyl diphosphate + H(+) [RHEA:22980]
Member: GDP-Man:Man2GlcNAc2-PP-dolichol alpha-1,6-mannosyltransferase (EC 2.4.1.257); GDP-Man:Man1GlcNAc2-PP-dolichol alpha-1,3-mannosyltransferase (EC 2.4.1.132). Genes: RCO7_04872 (A0A1E1KEH2)
  an alpha-D-Man-(1->3)-beta-D-Man-(1->4)-beta-D-GlcNAc-(1->4)-alpha-D-GlcNAc-diphospho-di-trans,poly-cis-dolichol + GDP-alpha-D-mannose = an alpha-D-Man-(1->3)-[alpha-D-Man-(1->6)]-beta-D-Man-(1->4)-beta-D-GlcNAc-(1->4)-alpha-D-GlcNAc-diphospho-di-trans,poly-cis-dolichol + GDP + H(+) [RHEA:29519]
  a beta-D-Man-(1->4)-beta-D-GlcNAc-(1->4)-alpha-D-GlcNAc-diphospho-di-trans,poly-cis-dolichol + GDP-alpha-D-mannose = an alpha-D-Man-(1->3)-beta-D-Man-(1->4)-beta-D-GlcNAc-(1->4)-alpha-D-GlcNAc-diphospho-di-trans,poly-cis-dolichol + GDP + H(+) [RHEA:29515]
Member: GDP-Man:Man3GlcNAc2-PP-dolichol alpha-1,2-mannosyltransferase (EC 2.4.1.131). Genes: RCO7_03994 (A0A1E1LPZ9)
  an alpha-D-Man-(1->3)-[alpha-D-Man-(1->6)]-beta-D-Man-(1->4)-beta-D-GlcNAc-(1->4)-alpha-D-GlcNAc-diphospho-di-trans,poly-cis-dolichol + 2 GDP-alpha-D-mannose = an alpha-D-Man-(1->2)-alpha-D-Man-(1->2)-alpha-D-Man-(1->3)-[alpha-D-Man-(1->6)]-beta-D-Man-(1->4)-beta-D-GlcNAc-(1->4)-alpha-D-GlcNAc-diphospho-di-trans,poly-cis-dolichol + 2 GDP + 2 H(+) [RHEA:29523]
Member: dolichyl-P-Man:Man5GlcNAc2-PP-dolichol alpha-1,3-mannosyltransferase (EC 2.4.1.258). Genes: RCO7_04463 (A0A1E1JS38)
  an alpha-D-Man-(1->2)-alpha-D-Man-(1->2)-alpha-D-Man-(1->3)-[alpha-D-Man-(1->6)]-beta-D-Man-(1->4)-beta-D-GlcNAc-(1->4)-alpha-D-GlcNAc-diphospho-di-trans,poly-cis-dolichol + a di-trans,poly-cis-dolichyl beta-D-mannosyl phosphate = an alpha-D-Man-(1->2)-alpha-D-Man-(1->2)-alpha-D-Man-(1->3)-[alpha-D-Man-(1->3)-alpha-D-Man-(1->6)]-beta-D-Man-(1->4)-beta-D-GlcNAc-(1->4)-alpha-D-GlcNAc-diphospho-di-trans,poly-cis-dolichol + a di-trans,poly-cis-dolichyl phosphate + H(+) [RHEA:29527]
Member: dolichyl-P-Man:Man7GlcNAc2-PP-dolichol alpha-1,6-mannosyltransferase (EC 2.4.1.260). Genes: RCO7_06118 (A0A1E1KZ26)
  an alpha-D-Man-(1->2)-alpha-D-Man-(1->2)-alpha-D-Man-(1->3)-[alpha-D-Man-(1->2)-alpha-D-Man-(1->3)-alpha-D-Man-(1->6)]-beta-D-Man-(1->4)-beta-D-GlcNAc-(1->4)-alpha-D-GlcNAc-diphospho-di-trans,poly-cis-dolichol + a di-trans,poly-cis-dolichyl beta-D-mannosyl phosphate = an alpha-D-Man-(1->2)-alpha-D-Man-(1->2)-alpha-D-Man-(1->3)-[alpha-D-Man-(1->2)-alpha-D-Man-(1->3)-[alpha-D-Man-(1->6)]-alpha-D-Man-(1->6)]-beta-D-Man-(1->4)-beta-D-GlcNAc-(1->4)-alpha-D-GlcNAc-diphospho-di-trans,poly-cis-dolichol + a di-trans,poly-cis-dolichyl phosphate + H(+) [RHEA:29535]
Member: dolichyl-P-Glc:Glc2Man9GlcNAc2-PP-dolichol alpha-1,2-glucosyltransferase (EC 2.4.1.256). Genes: RCO7_07622 (A0A1E1KZJ6)
  an alpha-D-Glc-(1->3)-alpha-D-Glc-(1->3)-alpha-D-Man-(1->2)-alpha-D-Man-(1->2)-alpha-D-Man-(1->3)-[alpha-D-Man-(1->2)-alpha-D-Man-(1->3)-[alpha-D-Man-(1->2)-alpha-D-Man-(1->6)]-alpha-D-Man-(1->6)]-beta-D-Man-(1->4)-beta-D-GlcNAc-(1->4)-alpha-D-GlcNAc-diphospho-di-trans,poly-cis-dolichol + a di-trans,poly-cis-dolichyl beta-D-glucosyl phosphate = a alpha-D-Glc-(1->2)-alpha-D-Glc-(1->3)-alpha-D-Glc-(1->3)-alpha-D-Man-(1->2)-alpha-D-Man-(1->2)-alpha-D-Man-(1->3)-[alpha-D-Man-(1->2)-alpha-D-Man-(1->3)-[alpha-D-Man-(1->2)-alpha-D-Man-(1->6)]-alpha-D-Man-(1->6)]-beta-D-Man-(1->4)-beta-D-GlcNAc-(1->4)-alpha-D-GlcNAc-diphospho-di-trans,poly-cis-dolichol + a di-trans,poly-cis-dolichyl phosphate + H(+) [RHEA:29543]
Member: dolichyl-P-Glc:Glc1Man9GlcNAc2-PP-dolichol alpha-1,3-glucosyltransferase (EC 2.4.1.265). Genes: RCO7_09754 (A0A1E1LAU2)
  an alpha-D-Glc-(1->3)-alpha-D-Man-(1->2)-alpha-D-Man-(1->2)-alpha-D-Man-(1->3)-[alpha-D-Man-(1->2)-alpha-D-Man-(1->3)-[alpha-D-Man-(1->2)-alpha-D-Man-(1->6)]-alpha-D-Man-(1->6)]-beta-D-Man-(1->4)-beta-D-GlcNAc-(1->4)-alpha-D-GlcNAc-diphospho-di-trans,poly-cis-dolichol + a di-trans,poly-cis-dolichyl beta-D-glucosyl phosphate = an alpha-D-Glc-(1->3)-alpha-D-Glc-(1->3)-alpha-D-Man-(1->2)-alpha-D-Man-(1->2)-alpha-D-Man-(1->3)-[alpha-D-Man-(1->2)-alpha-D-Man-(1->3)-[alpha-D-Man-(1->2)-alpha-D-Man-(1->6)]-alpha-D-Man-(1->6)]-beta-D-Man-(1->4)-beta-D-GlcNAc-(1->4)-alpha-D-GlcNAc-diphospho-di-trans,poly-cis-dolichol + a di-trans,poly-cis-dolichyl phosphate + H(+) [RHEA:31307]
Member: ditrans,polycis-polyprenyl diphosphate synthase [(2E,6E)-farnesyl diphosphate specific] (EC 2.5.1.87). Genes: RCO7_01290 (A0A1E1K4N6)
  n isopentenyl diphosphate + (2E,6E)-farnesyl diphosphate = a di-trans,poly-cis-polyprenyl diphosphate + n diphosphate [RHEA:53008]
Member: mannosyl-oligosaccharide 1,2-alpha-mannosidase (EC 3.2.1.113). Genes: RCO7_06563 (A0A1E1K9J0)
  N(4)-(alpha-D-Man-(1->2)-alpha-D-Man-(1->2)-alpha-D-Man-(1->3)-[alpha-D-Man-(1->2)-alpha-D-Man-(1->3)-[alpha-D-Man-(1->2)-alpha-D-Man-(1->6)]-alpha-D-Man-(1->6)]-beta-D-Man-(1->4)-beta-D-GlcNAc-(1->4)-beta-D-GlcNAc)-L-asparaginyl-[protein] (N-glucan mannose isomer 9A1,2,3B1,2,3) + 4 H2O = N(4)-(alpha-D-Man-(1->3)-[alpha-D-Man-(1->3)-[alpha-D-Man-(1->6)]-alpha-D-Man-(1->6)]-beta-D-Man-(1->4)-beta-D-GlcNAc-(1->4)-beta-D-GlcNAc)-L-asparaginyl-[protein] (N-glucan mannose isomer 5A1,2) + 4 beta-D-mannose [RHEA:56008]
  N(4)-(alpha-D-Man-(1->2)-alpha-D-Man-(1->2)-alpha-D-Man-(1->3)-[alpha-D-Man-(1->3)-[alpha-D-Man-(1->2)-alpha-D-Man-(1->6)]-alpha-D-Man-(1->6)]-beta-D-Man-(1->4)-beta-D-GlcNAc-(1->4)-beta-D-GlcNAc)-L-asparaginyl-[protein] (N-glucan mannose isomer 8A1,2,3B1,3) + 3 H2O = N(4)-(alpha-D-Man-(1->3)-[alpha-D-Man-(1->3)-[alpha-D-Man-(1->6)]-alpha-D-Man-(1->6)]-beta-D-Man-(1->4)-beta-D-GlcNAc-(1->4)-beta-D-GlcNAc)-L-asparaginyl-[protein] (N-glucan mannose isomer 5A1,2) + 3 beta-D-mannose [RHEA:56028]
Member: mannosyl-oligosaccharide 1,2-alpha-mannosidase (EC 3.2.1.113). Genes: RCO7_02378 (A0A1E1JVJ7)
  N(4)-(alpha-D-Man-(1->2)-alpha-D-Man-(1->2)-alpha-D-Man-(1->3)-[alpha-D-Man-(1->3)-[alpha-D-Man-(1->2)-alpha-D-Man-(1->6)]-alpha-D-Man-(1->6)]-beta-D-Man-(1->4)-beta-D-GlcNAc-(1->4)-beta-D-GlcNAc)-L-asparaginyl-[protein] (N-glucan mannose isomer 8A1,2,3B1,3) + 3 H2O = N(4)-(alpha-D-Man-(1->3)-[alpha-D-Man-(1->3)-[alpha-D-Man-(1->6)]-alpha-D-Man-(1->6)]-beta-D-Man-(1->4)-beta-D-GlcNAc-(1->4)-beta-D-GlcNAc)-L-asparaginyl-[protein] (N-glucan mannose isomer 5A1,2) + 3 beta-D-mannose [RHEA:56028]
  N(4)-(alpha-D-Man-(1->2)-alpha-D-Man-(1->2)-alpha-D-Man-(1->3)-[alpha-D-Man-(1->2)-alpha-D-Man-(1->3)-[alpha-D-Man-(1->2)-alpha-D-Man-(1->6)]-alpha-D-Man-(1->6)]-beta-D-Man-(1->4)-beta-D-GlcNAc-(1->4)-beta-D-GlcNAc)-L-asparaginyl-[protein] (N-glucan mannose isomer 9A1,2,3B1,2,3) + 4 H2O = N(4)-(alpha-D-Man-(1->3)-[alpha-D-Man-(1->3)-[alpha-D-Man-(1->6)]-alpha-D-Man-(1->6)]-beta-D-Man-(1->4)-beta-D-GlcNAc-(1->4)-beta-D-GlcNAc)-L-asparaginyl-[protein] (N-glucan mannose isomer 5A1,2) + 4 beta-D-mannose [RHEA:56008]
Member: polyprenal reductase (EC 1.3.1.94). Genes: RCO7_09855 (A0A1E1LGZ9)
  a di-trans,poly-cis-dolichal + NADP(+) = a di-trans,poly-cis-polyprenal + NADPH + H(+) [RHEA:80727]
Other members. Genes: RCO7_04760 (A0A1E1JU23), RCO7_02521 (A0A1E1JUT0), RCO7_02353 (A0A1E1JVU9), RCO7_07079 (A0A1E1K0C7), RCO7_08031 (A0A1E1K783), RCO7_08386 (A0A1E1KQ93), RCO7_01956 (A0A1E1KUD7), RCO7_05944 (A0A1E1KX48), RCO7_06070 (A0A1E1KXR0), RCO7_10427 (A0A1E1L1Y8), RCO7_03675 (A0A1E1LGB0), RCO7_03724 (A0A1E1LGI3), RCO7_02885 (A0A1E1LKM9), RCO7_09279 (A0A1E1LQV3)

Pathway: protein glycosylation (protein modification) in Rhynchosporium graminicola.
